Organism: Anthoceros agrestis
Source: MapMan bin assignment (PLAZA 5.0)

Genes assigned to this bin (1):
- AagrBONN_evm.TU.Sc2ySwM_368.2766

MapMan bin: Protein biosynthesis > organelle machinery > plastidial ribosome > small ribosomal subunit proteome > component psRPS1
Identifier: 17.7.2.2.1
Parent bin: Protein biosynthesis > organelle machinery > plastidial ribosome > small ribosomal subunit proteome
